Lipid metabolism > glycerolipid metabolism > phosphatidylethanolamine biosynthesis > mitochondrial phosphatidylserine decarboxylation pathway > phosphatidylserine decarboxylase
Cucumis sativus, MapMan bin assignment (MapMan store resource 536)

Identifier: 5.2.4.3.3
Parent bin: Lipid metabolism > glycerolipid metabolism > phosphatidylethanolamine biosynthesis > mitochondrial phosphatidylserine decarboxylation pathway

Genes assigned to this bin (1):
- csav3_5g004310
